Organism: Marchantia polymorpha
Source: MapMan bin assignment (PLAZA 5.0)

Acid decarboxylase (2):
Mapoly0055s0105, Mapoly0073s0028

/ synthetase (1):
Mapoly0019s0116

MapMan bin: Carbohydrate metabolism > nucleotide sugar biosynthesis > UDP-D-xylose biosynthesis
Identifier: 3.13.5
Parent bin: Carbohydrate metabolism > nucleotide sugar biosynthesis
Child terms with annotated genes: Carbohydrate metabolism > nucleotide sugar biosynthesis > UDP-D-xylose biosynthesis > UDP-D-glucuronic acid decarboxylase (2); Carbohydrate metabolism > nucleotide sugar biosynthesis > UDP-D-xylose biosynthesis > UDP-D-apiose / UPD-D-xylose synthetase (1)
